L-threonine degradation via oxydo-reductase pathway in Caballeronia sordidicola

Class: Amino-acid degradation. Proteins placed by automatic annotation (unreviewed entries).

Sub-pathway: glycine from L-threonine
Step 1 of 2: L-threonine 3-dehydrogenase (EC 1.1.1.103). Genes: tdh (AWB64_01860, A0A158FUT3), tdh (BSU04_04345, A0A226XAR7), tdh (PAMC26510_36395, A0A242M499)
  L-threonine + NAD(+) = (2S)-2-amino-3-oxobutanoate + NADH + H(+) [RHEA:13161]
Step 2 of 2: glycine C-acetyltransferase (EC 2.3.1.29). Genes: kbl (AWB64_01861, A0A158FUQ9), kbl (BSU04_04350, A0A226XB17), kbl (PAMC26510_36400, A0A242M4D4)
  glycine + acetyl-CoA = (2S)-2-amino-3-oxobutanoate + CoA [RHEA:20736]
